Pathway: Vitamin B6 metabolism - Ectopseudomonas toyotomiensis
KEGG pathway pty00750
Organism: Ectopseudomonas toyotomiensis (Prokaryotes > Bacteria > other Gammaproteobacteria > Ectopseudomonas)
The steps and any description are KEGG's general ones. This genome's genes are matched to them by orthology.
Class: Metabolism > Metabolism of cofactors and vitamins

Pyridoxal phosphate biosynthesis, erythrose-4P => pyridoxal-P (module M00124, complete in this genome)
(1) D-Erythrose 4-phosphate <=> 4-Phospho-D-erythronate. D-Erythrose 4-phosphate + NAD+ + H2O <=> 4-Phospho-D-erythronate + NADH + H+ (R01825, EC 1.2.1.72). Catalysed by D-erythrose 4-phosphate dehydrogenase: epd (JWV26_12920).
(2) 4-Phospho-D-erythronate <=> 2-Oxo-3-hydroxy-4-phosphobutanoate. 4-Phospho-D-erythronate + NAD+ <=> 2-Oxo-3-hydroxy-4-phosphobutanoate + NADH + H+ (R04210, EC 1.1.1.290). Catalysed by erythronate-4-phosphate dehydrogenase: pdxB (JWV26_00480).
(3) 2-Oxo-3-hydroxy-4-phosphobutanoate <=> O-Phospho-4-hydroxy-L-threonine. O-Phospho-4-hydroxy-L-threonine + 2-Oxoglutarate <=> 2-Oxo-3-hydroxy-4-phosphobutanoate + L-Glutamate (R05085, EC 2.6.1.52). Catalysed by phosphoserine aminotransferase: serC (JWV26_20145).
(4) O-Phospho-4-hydroxy-L-threonine => 2-Amino-3-oxo-4-phosphonooxybutyrate. O-Phospho-4-hydroxy-L-threonine + NAD+ <=> 2-Amino-3-oxo-4-phosphonooxybutyrate + NADH + H+ (R05681, EC 1.1.1.262). Catalysed by 4-hydroxythreonine-4-phosphate dehydrogenase: pdxA (JWV26_07155).
(5) 2-Amino-3-oxo-4-phosphonooxybutyrate => 3-Amino-2-oxopropyl phosphate. 2-Amino-3-oxo-4-phosphonooxybutyrate <=> 3-Amino-2-oxopropyl phosphate + CO2 (R07406, EC 1.1.1.262). Catalysed by 4-hydroxythreonine-4-phosphate dehydrogenase: pdxA.
(6) 3-Amino-2-oxopropyl phosphate => Pyridoxine phosphate. 3-Amino-2-oxopropyl phosphate + 1-Deoxy-D-xylulose 5-phosphate <=> Pyridoxine phosphate + Orthophosphate + 2 H2O (R05838, EC 2.6.99.2). Catalysed by pyridoxine 5-phosphate synthase: pdxJ (JWV26_18045).
(7) Pyridoxine phosphate => Pyridoxal phosphate. Pyridoxine phosphate + Oxygen <=> Hydrogen peroxide + Pyridoxal phosphate (R00278, EC 1.4.3.5). Catalysed by pyridoxamine 5'-phosphate oxidase: pdxH (JWV26_17810).

Further reactions
O-Phospho-4-hydroxy-L-threonine => 4-Hydroxy-L-threonine. O-Phospho-4-hydroxy-L-threonine + H2O <=> 4-Hydroxy-L-threonine + Orthophosphate (R05086, EC 4.2.3.1). Catalysed by threonine synthase: JWV26_04050.
Pyridoxal => Pyridoxal phosphate. ATP + Pyridoxal <=> ADP + Pyridoxal phosphate (R00174, EC 2.7.1.35). Catalysed by pyridoxine kinase: pdxY (JWV26_23585).
Pyridoxine <=> Pyridoxal. Pyridoxine + Oxygen <=> Pyridoxal + Hydrogen peroxide (R01711, EC 1.4.3.5). Catalysed by pyridoxamine 5'-phosphate oxidase: pdxH.
Pyridoxine => Pyridoxine phosphate. ATP + Pyridoxine <=> ADP + Pyridoxine phosphate (R01909, EC 2.7.1.35). Catalysed by pyridoxine kinase: pdxY.
Pyridoxamine phosphate => Pyridoxal phosphate. Pyridoxamine phosphate + H2O + Oxygen <=> Pyridoxal phosphate + Ammonia + Hydrogen peroxide (R00277, EC 1.4.3.5). Catalysed by pyridoxamine 5'-phosphate oxidase: pdxH.
Pyridoxamine <=> Pyridoxal. Pyridoxamine + H2O + Oxygen <=> Pyridoxal + Ammonia + Hydrogen peroxide (R01710, EC 1.4.3.5). Catalysed by pyridoxamine 5'-phosphate oxidase: pdxH.
Pyridoxamine => Pyridoxamine phosphate. ATP + Pyridoxamine <=> ADP + Pyridoxamine phosphate (R02493, EC 2.7.1.35). Catalysed by pyridoxine kinase: pdxY.

Modules complete in this genome
Pyridoxal phosphate biosynthesis, erythrose-4P => pyridoxal-P (M00124)
